EMBL GEMs Crossiella equi NRRL B 24104: Alanine and Aspartate Metabolism
Organism: Crossiella equi NRRL B 24104
7 reactions and 12 genes.
The model file names no subsystems; reactions are grouped by the subsystem or pathway that their identifiers have in BiGG, VMH, KEGG or MetaCyc, so a group may be only a fragment of its pathway.

reaction | equation | compartment | EC | gene rule | PMID
ALAR: Alanine racemase | L-Alanine ⇌ D-Alanine | cytosol | 5.1.1.1 | WP_086783549.1 | -
ALATA_L: L-alanine transaminase | 2-Oxoglutarate + L-Alanine ⇌ L-Glutamate + Pyruvate | cytosol | 2.6.1.2 | WP_086781949.1 or WP_086783126.1 or WP_086786184.1 or WP_086788944.1 | -
ASPTA: Aspartate transaminase | 2-Oxoglutarate + L-Aspartate ⇌ L-Glutamate + Oxaloacetate | cytosol | 2.6.1.1 | WP_086780545.1 or WP_086783501.1 or WP_086786031.1 or WP_086786184.1 or WP_086788944.1 | -
ASPTA6: E L-alanine-alpha-keto acid aminotransferase | L-Alanine + Oxaloacetate ⇌ L-Aspartate + Pyruvate | cytosol | 2.6.1.12 | WP_086787915.1 | -
ASNS1: Asparagine synthase (glutamine-hydrolysing) | L-Aspartate + ATP + L-Glutamine + H2O → AMP + L-Asparagine + L-Glutamate + H+ + Diphosphate | cytosol | 6.3.5.4 | WP_086787002.1 or WP_086788026.1 | -
ASPO1: L-aspartate oxidase | L-Aspartate + H2O + O2 → Hydrogen peroxide + Ammonium + Oxaloacetate | cytosol | 1.4.3.2 | WP_086780629.1 | -
ASNNpp: L-asparaginase | L-Asparagine + H2O → L-Aspartate + Ammonium | periplasm | 3.5.1.38 | - | -

Genes: WP_086783549.1, WP_086781949.1, WP_086783126.1, WP_086786184.1, WP_086788944.1, WP_086787002.1, WP_086788026.1, WP_086780629.1, WP_086780545.1, WP_086783501.1, WP_086786031.1, WP_086787915.1